A KEGG organism pathway
Organism: Bacillus rossius redtenbacheri (Eukaryotes > Animals > Insects > other Insecta)
Projected from a reference pathway through KEGG orthologs, so not all of it need apply to this organism.

Interactions and regulation (reference wiring, genes placed by orthology):
- dpp activates tkv/sax.
- tkv/sax activates Mad by phosphorylation.
- tkv/sax binds wit and fra.
- Actbeta activates tkv/sax.
- 134540128 [RGMB] binds tkv/sax.
- Mad activates Med.
- sog inhibits dpp group (dpp, gbb, 134529197 [BMP7], 134533324 [BMP7]).
- dpp group activates wit.
- 134534042 [NOG] inhibits dpp group.
- 134534096 [BAMBI] inhibits tkv/sax.
- The complex of Med + Mad induces expression of emc.
- rl inhibits Mad.
- MAN1 inhibits Mad.
- 134534096 [BAMBI] inhibits babo.
- Dad inhibits Mad.
- Dad binds Smurf.
- Smurf inhibits babo.
- Med activates the complex of Dp + 134532538 [E2F4_5] + 134532858 [RBL1].
- Snoo binds the complex of HDAC1 + Sin3A.
- The complex of Snoo + HDAC1 + Sin3A inhibits Med.
- Fs inhibits Actbeta.
- Actbeta activates put.
- 134534096 [BAMBI] inhibits sax.
- Rho1/134529482 [RHOA] activates 134542389 [ROCK1].
- mts/Pp2A-29B activates S6k group (S6k, 134534525 [RPS6KB], 134534526 [RPS6KB], 134540320 [RPS6KB], 134540343 [RPS6KB], 134541234 [RPS6KB]) by dephosphorylation.

Genes:
- SkpA (134537743): S-phase kinase-associated protein 1 [K03094]
- Cul1 (134533075): cullin 1 [K03347]
- Pp2A-29B (134531116): serine/threonine-protein phosphatase 2A regulatory subunit A [K03456]
- Roc1a (134531883): RING-box protein 1A [K03868; EC 2.3.2.32]
- rl (134539846): mitogen-activated protein kinase 1 [K04371; EC 2.7.11.24]
- mts (134542776): serine\/threonine-protein phosphatase 2A catalytic subunit alpha isoform [K04382; EC 3.1.3.16]
- nej (134536227): CREB-binding protein isoform X1 [K04498; EC 2.3.1.48]
- Med (134535773): mothers against decapentaplegic homolog 4 [K04501]
- 134529482: ras-like GTP-binding protein Rho1 [K04513]
- Rho1 (134539560): ras-like GTP-binding protein Rho1 [K04513]
- 134542389: rho-associated protein kinase 2 [K04514; EC 2.7.11.39]
- sog (134537091): chordin [K04657]
- 134534042: noggin [K04658]
- Fs (134540424): follistatin [K04661]
- dpp (134541130): bone morphogenetic protein 4 [K04662]
- wit (134539386): bone morphogenetic protein receptor type-2 [K04671; EC 2.7.11.30]
- babo (134540557): TGF-beta receptor type-1 isoform X1 [K04674; EC 2.7.11.30]
- sax (134528398): activin receptor type-1 [K04675; EC 2.7.11.30]
- Mad (134541470): mothers against decapentaplegic homolog 1 [K04676]
- Dad (134527775): mothers against decapentaplegic homolog 6 [K04677]
- Smurf (134537708): E3 ubiquitin-protein ligase SMURF1 isoform X1 [K04678; EC 2.3.2.26]
- Sara (134535027): MAD, mothers against decapentaplegic interacting protein [K04679]
- 134532858: retinoblastoma-like protein 1 isoform X1 [K04681]
- 134532538: transcription factor E2F5-like isoform X1 [K04682]
- Dp (134538802): transcription factor Dp-1 isoform X1 [K04683]
- 134534525: uncharacterized protein LOC134534525 [K04688; EC 2.7.11.1]
- 134534526: ribosomal protein S6 kinase beta-2-like [K04688; EC 2.7.11.1]
- 134540320: ribosomal protein S6 kinase beta-2-like [K04688; EC 2.7.11.1]
- 134540343: ribosomal protein S6 kinase beta-2-like [K04688; EC 2.7.11.1]
- 134541234: uncharacterized protein LOC134541234 [K04688; EC 2.7.11.1]
- S6k (134542259): ribosomal protein S6 kinase beta-1 [K04688; EC 2.7.11.1]
- HDAC1 (134542117): histone deacetylase HDAC1 [K06067; EC 3.5.1.98]
- fra (134539385): neogenin [K06766]
- 134534475: fibrillin 1 [K06825]
- 134540128: RGM domain family member B [K06847]
- 134534096: BMP and activin membrane-bound inhibitor [K10162]
- Sin3A (134528164): paired amphipathic helix protein Sin3a [K11644]
- tkv (134543350): bone morphogenetic protein receptor type-1B [K13578; EC 2.7.11.30]
- put (134533135): activin receptor type-2A isoform X1 [K13596; EC 2.7.11.30]
- 134529197: protein 60A-like [K16621]
- gbb (134533274): protein 60A [K16621]
- 134533324: protein 60A-like isoform X1 [K16621]
- emc (134531183): protein extra-macrochaetae [K17696]
- 134530509: homeobox protein TGIF2-like [K19383]
- MAN1 (134534815): inner nuclear membrane protein Man1 isoform X1 [K19410]
- Actbeta (134528810): inhibin beta B chain [K22687]
- loh (134533022): thrombospondin type-1 domain-containing protein 4 [K23377]
- Snoo (134533969): Ski oncogene [K26503]

This pathway is TGF-beta signaling pathway - Bacillus rossius redtenbacheri.
KEGG pathway bror04350
Class: Environmental Information Processing > Signal transduction
